Pyruvate fermentation to lactate in Paenibacillus lutrae

Class: Fermentation. Proteins placed by automatic annotation (unreviewed entries).

Sub-pathway: (S)-lactate from pyruvate
Step 1 of 1: L-lactate dehydrogenase (EC 1.1.1.27). Genes: ldh (EDM21_12200, A0A7X3FJ63)
  (S)-lactate + NAD(+) = pyruvate + NADH + H(+) [RHEA:23444]
